Selenocysteinyl-tRNA(Sec) biosynthesis in Cupriavidus lacunae

Class: Aminoacyl-tRNA biosynthesis. Proteins placed by automatic annotation (unreviewed entries).

Sub-pathway: L-seryl-tRNA(Sec) from L-serine and tRNA(Sec)
Step 1 of 1: serine--tRNA ligase (EC 6.1.1.11). Genes: serS (DN412_30460, A0A370NLZ4)
  tRNA(Ser) + L-serine + ATP = L-seryl-tRNA(Ser) + AMP + diphosphate + H(+) [RHEA:12292]
  tRNA(Sec) + L-serine + ATP = L-seryl-tRNA(Sec) + AMP + diphosphate + H(+) [RHEA:42580]
